Fatty acids biosynthesis in Biomaibacter acetigenes SK-G1

Genome GCF_003691585.1 (Clostridia); 10 of 15 orthologous groups present.

- FabD, Malonyl CoA-acyl carrier protein transacylase (COG0331; EC 2.3.1.39): D2962_RS07145 (WP_122014595.1, 313 aa)
- FabH, 3-oxoacyl-[acyl-carrier-protein] synthase III (COG0332; EC 2.3.1.41;EC 2.3.1.180): D2962_RS07130 (WP_120766789.1, 329 aa)
- FabG, 3-oxoacyl-[acyl-carrier-protein] reductase (COG1028; EC 1.1.1.100): D2962_RS01200 (WP_122013875.1, 254 aa), D2962_RS02705 (WP_122014043.1, 252 aa), D2962_RS05105 (WP_122014341.1, 248 aa), D2962_RS05515 (WP_122014399.1, 274 aa), D2962_RS07150 (WP_120766793.1, 246 aa), D2962_RS11805 (WP_122015079.1, 246 aa), D2962_RS13575 (WP_245985111.1, 77 aa), D2962_RS14860 (WP_122015445.1, 263 aa)
- FabA, 3-hydroxymyristoyl/3-hydroxydecanoyl-[acyl carrier protein] dehydratase (COG0764; EC 4.2.1.59): D2962_RS15230 (WP_120767240.1, 142 aa)
- FabB, 3-oxoacyl-[acyl-carrier-protein] synthase (COG0304; EC 2.3.1.41): D2962_RS07160 (WP_122014596.1, 412 aa)
- PaaJ, Acetyl-CoA acetyltransferase (COG0183; EC 2.3.1.9): D2962_RS01140 (WP_122013863.1, 384 aa), D2962_RS01180 (WP_122013871.1, 402 aa), D2962_RS02270 (WP_122013984.1, 394 aa)
- FadB, 3-hydroxyacyl-CoA dehydrogenase (COG1250; EC 1.1.1.35): D2962_RS02275 (WP_122013985.1, 283 aa)
- CaiD, Enoyl-CoA hydratase/carnithine racemase (COG1024; EC 4.2.1.17;EC 4.2.1.149): D2962_RS01115 (WP_281273763.1, 244 aa), D2962_RS02285 (WP_122013987.1, 262 aa), D2962_RS02660 (WP_120766078.1, 260 aa)
- CaiA, Acyl-CoA dehydrogenase (COG1960; EC 1.3.99.-): D2962_RS02280 (WP_122013986.1, 383 aa)
- AcpP, Acyl carrier protein (COG0236): D2962_RS07155 (WP_120766794.1, 77 aa)
Not found in this genome: AccA (COG0825), AccB (COG0511), AccC (COG0439), AccD (COG0777), FabI (COG0623)
